(S)-allantoin degradation in Zootermopsis nevadensis

Class: Nitrogen metabolism. Proteins placed by automatic annotation (unreviewed entries).

Sub-pathway: allantoate from (S)-allantoin
Step 1 of 1: allantoinase (EC 3.5.2.5). Genes: L798_13468 (A0A067R3H9)
  (S)-allantoin + H2O = allantoate + H(+) [RHEA:17029]
